Regulon: glysoja_048413 targets
Species: Glycine soja
Database: PlantRegMap
Method: promoter motif matches that lie in conserved elements or pass the FunTFBS conservation filter

Targets with a functional binding site (FunTFBS) (23):
glysoja_002484, glysoja_005665, glysoja_011587, glysoja_012211, glysoja_016329, glysoja_019286, glysoja_023810, glysoja_025496, glysoja_027401, glysoja_030427, glysoja_031337, glysoja_034962, glysoja_037271, glysoja_037682, glysoja_038571, glysoja_040413, glysoja_040660, glysoja_041577, glysoja_044654, glysoja_045870, glysoja_047285, glysoja_047445, glysoja_047756

Targets with a motif in a conserved element (136):
glysoja_000383, glysoja_000604, glysoja_000940, glysoja_000953, glysoja_001049, glysoja_001553, glysoja_002441, glysoja_002881, glysoja_002950, glysoja_003234, glysoja_003249, glysoja_003367, glysoja_003510, glysoja_003513, glysoja_003545, glysoja_003553, glysoja_003720, glysoja_004109, glysoja_004279, glysoja_004721, glysoja_005032, glysoja_005223, glysoja_005772, glysoja_006079, glysoja_006197,
glysoja_006238, glysoja_006891, glysoja_007056, glysoja_007102, glysoja_007435, glysoja_008927, glysoja_009083, glysoja_009480, glysoja_009729, glysoja_010032, glysoja_010397, glysoja_011239, glysoja_011749, glysoja_011947, glysoja_011965, glysoja_012923, glysoja_013166, glysoja_013376, glysoja_013953, glysoja_014627, glysoja_015017, glysoja_015230, glysoja_015760, glysoja_016295, glysoja_016708,
glysoja_017204, glysoja_017576, glysoja_017684, glysoja_017805, glysoja_017901, glysoja_018029, glysoja_018120, glysoja_018435, glysoja_018530, glysoja_018859, glysoja_019011, glysoja_019173, glysoja_019534, glysoja_019564, glysoja_019565, glysoja_020131, glysoja_020897, glysoja_021794, glysoja_022102, glysoja_022172, glysoja_022230, glysoja_023840, glysoja_023985, glysoja_024494, glysoja_024845,
glysoja_024931, glysoja_025206, glysoja_025356, glysoja_025376, glysoja_025588, glysoja_025617, glysoja_025633, glysoja_025860, glysoja_026924, glysoja_027410, glysoja_027502, glysoja_027575, glysoja_027733, glysoja_028587, glysoja_028642, glysoja_028655, glysoja_029071, glysoja_029080, glysoja_029237, glysoja_029654, glysoja_029987, glysoja_030766, glysoja_030774, glysoja_031505, glysoja_031517,
glysoja_031740, glysoja_032693, glysoja_033300, glysoja_034194, glysoja_034278, glysoja_034357, glysoja_035083, glysoja_035259, glysoja_035290, glysoja_035690, glysoja_037126, glysoja_037169, glysoja_038063, glysoja_038490, glysoja_038713, glysoja_038905, glysoja_039025, glysoja_039569, glysoja_040580, glysoja_040675, glysoja_041503, glysoja_041930, glysoja_041990, glysoja_043931, glysoja_044810,
glysoja_046053, glysoja_046054, glysoja_046056, glysoja_046163, glysoja_046705, glysoja_047296, glysoja_047374, glysoja_048383, glysoja_049368, glysoja_049510, glysoja_049865
